Organism: Trochodendron aralioides
Source: MapMan bin assignment (PLAZA 5.0)

Genes assigned to this bin (3):
- TAR316G0002
- TAR626G0262
- TAR627G0756

MapMan bin: RNA biosynthesis > transcriptional regulation > transcriptional repression > transcriptional co-repressor (ECAP)
Identifier: 15.5.51.2
Parent bin: RNA biosynthesis > transcriptional regulation > transcriptional repression
